# Glycosaminoglycan biosynthesis - chondroitin sulfate / dermatan sulfate - Pollicipes pollicipes (gooseneck barnacle)
KEGG pathway ppoi00532
Organism: Pollicipes pollicipes (gooseneck barnacle) (Eukaryotes > Animals > other Arthropods > Crustaceans)
Genes are placed on KEGG's reference pathway by orthology. The organism may not use every step.
Class: Metabolism > Glycan biosynthesis and metabolism

Glycosaminoglycan biosynthesis, linkage tetrasaccharide (module M00057, complete in this genome)
1) [Protein]-L-serine => (Xyl)1 (Ser)1. UDP-D-xylose + [Protein]-L-serine <=> UDP + G00154 (R05925, EC 2.4.2.26). Catalysed by protein xylosyltransferase: 119095250.
2) (Xyl)1 (Ser)1 => (Gal)1 (Xyl)1 (Ser)1. UDP-D-galactose + G00154 <=> UDP + G00155 (R05926, EC 2.4.1.133). Catalysed by xylosylprotein 4-beta-galactosyltransferase: beta4GalT7 (119089603).
3) (Gal)1 (Xyl)1 (Ser)1 => (Gal)2 (Xyl)1 (Ser)1. UDP-D-galactose + G00155 <=> UDP + G00156 (R05927, EC 2.4.1.134). Catalysed by galactosylxylosylprotein 3-beta-galactosyltransferase: 119096713, 119097867.
4) (Gal)2 (Xyl)1 (Ser)1 => (Gal)2 (GlcA)1 (Xyl)1 (Ser)1. UDP-D-glucuronate + G00156 <=> UDP + G00157 (R05928, EC 2.4.1.135). Catalysed by galactosylgalactosylxylosylprotein 3-beta-glucuronosyltransferase 3: GlcAT-I (119094036).

Glycosaminoglycan biosynthesis, chondroitin sulfate backbone (module M00058, complete in this genome)
1) (Gal)2 (GlcA)1 (Xyl)1 (Ser)1 => (Gal)2 (GalNAc)1 (GlcA)1 (Xyl)1 (Ser)1. UDP-N-acetyl-D-galactosamine + G00157 <=> UDP + G00158 (R05929, EC 2.4.1.174). Catalysed by chondroitin sulfate N-acetylgalactosaminyltransferase 1/2: 119092469, 119096825, 119109726, 119112165, 119112629.
2) (Gal)2 (GalNAc)1 (GlcA)1 (Xyl)1 (Ser)1 => (Gal)2 (GalNAc)1 (GlcA)2 (Xyl)1 (Ser)1. UDP-D-glucuronate + G00158 <=> UDP + G00159 (R05931, EC 2.4.1.226). Catalysed by chondroitin polymerizing factor: Chpf (119096714); chondroitin sulfate synthase: 119103432.
3) (Gal)2 (GalNAc)1 (GlcA)2 (Xyl)1 (Ser)1 => (Gal)2 (GalNAc)2 (GlcA)2 (Xyl)1 (Ser)1. UDP-N-acetyl-D-galactosamine + G00159 <=> UDP + G00160 (R05932, EC 2.4.1.175). Catalysed by chondroitin polymerizing factor: Chpf; chondroitin sulfate synthase: 119103432.

Other genes on the map
- 119107556: carbohydrate sulfotransferase 13-like isoform X1 [K01017; EC 2.8.2.5]
- 119097992: carbohydrate sulfotransferase 15-like [K08106; EC 2.8.2.33]

Modules complete in this genome
- Glycosaminoglycan biosynthesis, linkage tetrasaccharide (M00057)
- Glycosaminoglycan biosynthesis, chondroitin sulfate backbone (M00058)
